Pathway: Efferocytosis - Pseudoalteromonas tunicata
KEGG pathway ptu04148
Organism: Pseudoalteromonas tunicata (Prokaryotes > Bacteria > other Gammaproteobacteria > Pseudoalteromonas)
Derived from the reference map by orthology, which does not show that the pathway is active here.
Class: Cellular Processes > Transport and catabolism

Genes
  speC (PTUN_b0718): ornithine decarboxylase [K01581; EC 4.1.1.17]
  petA (PTUN_a0540): ubiquinol-cytochrome c reductase iron-sulfur subunit [K00411; EC 7.1.1.8]
